Target: Zfp853
Organism: Rattus norvegicus (translated from human by orthology)
Evidence: text mining, prediction, high-throughput screens or automatic expansion of pathway diagrams; not curated as such by hand
Identifier: M0RAV1

Text-mined or predicted regulation:
- Transcription factors without a cited paper, each regulates transcription of Zfp853: Mbd2 [ReMap, DoRothEA confidence D]